MapMan bin: Coenzyme metabolism > NAD/NADP biosynthesis > nicotinamide/nicotinate mononucleotide adenylyltransferase
Species: Elaeis guineensis
Database: MapMan bin assignment (PLAZA 5.0)
Identifier: 7.9.3
Parent bin: Coenzyme metabolism > NAD/NADP biosynthesis

Genes assigned to this bin (1):
- p5.00_sc00076_p0093
